# Lipid metabolism > fatty acid metabolism > endoplasmic reticulum-localized fatty acid elongase (FAE) system > fatty acid elongation complex

Organism: Physcomitrium patens
Source: MapMan bin assignment (MapMan store resource 542)

Lipid metabolism > fatty acid metabolism > endoplasmic reticulum-localized fatty acid elongase (FAE) system > fatty acid elongation complex > condensing enzyme activities (19):
pp3c10_2580v3.1 pp3c12_23800v3.1 pp3c14_21410v3.1 pp3c15_22940v3.1 pp3c16_6370v3.1 pp3c17_7080v3.1 pp3c19_1490v3.1 pp3c1_26250v3.1 pp3c1_37250v3.1 pp3c22_260v3.1 pp3c24_290v3.1 pp3c2_16180v3.1 pp3c2_4800v3.1 pp3c3_31430v3.1 pp3c4_2960v3.1 pp3c8_1690v3.1 pp3c8_6790v3.1 pp3c9_19000v3.1 pp3c9_22960v3.1

Lipid metabolism > fatty acid metabolism > endoplasmic reticulum-localized fatty acid elongase (FAE) system > fatty acid elongation complex > 3-ketoacyl-CoA reductase (KCR) (1):
- pp3c13_24470v3.1

Lipid metabolism > fatty acid metabolism > endoplasmic reticulum-localized fatty acid elongase (FAE) system > fatty acid elongation complex > 3-hydroxyacyl-CoA dehydratase (HCD) (1):
- pp3c2_13410v3.1

Lipid metabolism > fatty acid metabolism > endoplasmic reticulum-localized fatty acid elongase (FAE) system > fatty acid elongation complex > acyl-CoA dehydratase (PTPLA) (1):
pp3c12_26220v3.1

Lipid metabolism > fatty acid metabolism > endoplasmic reticulum-localized fatty acid elongase (FAE) system > fatty acid elongation complex > enoyl-CoA reductase (ECR) (3):
pp3c16_5330v3.1, pp3c16_5340v3.1, pp3c27_2450v3.1

Identifier: 5.1.6.1
Parent bin: Lipid metabolism > fatty acid metabolism > endoplasmic reticulum-localized fatty acid elongase (FAE) system
Child terms with annotated genes: Lipid metabolism > fatty acid metabolism > endoplasmic reticulum-localized fatty acid elongase (FAE) system > fatty acid elongation complex > condensing enzyme activities (19); Lipid metabolism > fatty acid metabolism > endoplasmic reticulum-localized fatty acid elongase (FAE) system > fatty acid elongation complex > 3-ketoacyl-CoA reductase (KCR) (1); Lipid metabolism > fatty acid metabolism > endoplasmic reticulum-localized fatty acid elongase (FAE) system > fatty acid elongation complex > 3-hydroxyacyl-CoA dehydratase (HCD) (1); Lipid metabolism > fatty acid metabolism > endoplasmic reticulum-localized fatty acid elongase (FAE) system > fatty acid elongation complex > acyl-CoA dehydratase (PTPLA) (1); Lipid metabolism > fatty acid metabolism > endoplasmic reticulum-localized fatty acid elongase (FAE) system > fatty acid elongation complex > enoyl-CoA reductase (ECR) (3)
